Organism: Brevundimonas aurantiaca. Proteins placed by automatic annotation (unreviewed entries).

Sub-pathway: 5-aminolevulinate from glycine
Step 1 of 1: 5-aminolevulinate synthase (EC 2.3.1.37). Genes: GGQ93_002364 (A0A7W9C7Y2)
  succinyl-CoA + glycine + H(+) = 5-aminolevulinate + CO2 + CoA [RHEA:12921]

Sub-pathway: coproporphyrinogen-III from 5-aminolevulinate
Step 1 of 4: porphobilinogen synthase (EC 4.2.1.24). Genes: GGQ93_001162 (A0A7W9C5S6)
  2 5-aminolevulinate = porphobilinogen + 2 H2O + H(+) [RHEA:24064]
Step 2 of 4: hydroxymethylbilane synthase (EC 2.5.1.61). Genes: hemC (GGQ93_000675, A0A7W9C4M0)
  4 porphobilinogen + H2O = hydroxymethylbilane + 4 NH4(+) [RHEA:13185]
Step 4 of 4: uroporphyrinogen decarboxylase (EC 4.1.1.37). Genes: hemE (GGQ93_001717, A0A7W9C6I3)
  uroporphyrinogen III + 4 H(+) = coproporphyrinogen III + 4 CO2 [RHEA:19865]

Sub-pathway: protoporphyrinogen-IX from coproporphyrinogen-III (AdoMet route)
Step 1 of 1: coproporphyrinogen dehydrogenase (EC 1.3.98.3). Genes: GGQ93_000228 (A0A7W9F6Z2)
  coproporphyrinogen III + 2 S-adenosyl-L-methionine = protoporphyrinogen IX + 2 5'-deoxyadenosine + 2 L-methionine + 2 CO2 [RHEA:15425]

Sub-pathway: protoporphyrinogen-IX from coproporphyrinogen-III (O2 route)
Step 1 of 1: coproporphyrinogen oxidase (EC 1.3.3.3). Genes: hemF (GGQ93_000136, A0A7W9F719)
  coproporphyrinogen III + O2 + 2 H(+) = protoporphyrinogen IX + 2 CO2 + 2 H2O [RHEA:18257]

Sub-pathway: protoporphyrin-IX from protoporphyrinogen-IX
Step 1 of 1. Genes: GGQ93_001715 (A0A7W9C6Y0)
  protoporphyrinogen IX + 3 A = protoporphyrin IX + 3 AH2 [RHEA:62000]

Pathway: protoporphyrin-IX biosynthesis (porphyrin-containing compound metabolism) in Brevundimonas aurantiaca.
